One subsystem of EMBL GEMs Salinimicrobium xinjiangense DSM 19287, a genome-scale metabolic model of Salinimicrobium xinjiangense DSM 19287: 5 reactions and 3 genes.
The model file names no subsystems; reactions are grouped by the subsystem or pathway that their identifiers have in BiGG, VMH, KEGG or MetaCyc, so a group may be only a fragment of its pathway.

1. Arabinose reductase, EC 1.1.1.2, 1.1.1.21
   L-Arabinose + H+ + NADPH ⇌ NADP+ + L Arabinitol  (cytosol)
   Genes: WP_029036542.1

2. FORAMD, EC 3.5.1.49
   H2O + Formamide → Formate + Ammonium  (cytosol)

3. Gluconokinase, EC 2.7.1.12
   ATP + D Gluconate → 6-Phospho-D-gluconate + ADP + H+  (cytosol)

4. Maltodextrin glucosidase  dextrin
   2 H2O + Dextrin → 2 D-Glucose  (cytosol)
   Genes: WP_029036171.1

5. B phosphoglucomutase, EC 5.4.2.6
   Beta D glucose 6 phosphate ⇌ Beta D Glucose 1 phosphate  (cytosol)
   Genes: WP_029035937.1

Subsystem: Carbohydrates and related molecules